One subsystem of EMBL GEMs Tomitella biformata AHU 1821, a genome-scale metabolic model of Tomitella biformata AHU 1821: 7 reactions and 6 genes.
The model file names no subsystems; reactions are grouped by the subsystem or pathway that their identifiers have in BiGG, VMH, KEGG or MetaCyc, so a group may be only a fragment of its pathway.

1. Isocitrate lyase, EC 4.1.3.1
   Isocitrate => Glyoxylate + Succinate  (cytosol)
   Genes: WP_024795873.1

2. Malate synthase, EC 2.3.3.9
   Acetyl-CoA + Glyoxylate + H2O => CoA + H+ + L-Malate  (cytosol)
   Genes: WP_024796796.1

3. Malic enzyme (NAD), EC 1.1.1.39
   L-Malate + NAD+ => CO2 + NADH + Pyruvate  (cytosol)
   Genes: WP_024793824.1

4. Malic enzyme (NADP), EC 1.1.1.40
   L-Malate + NADP+ => CO2 + NADPH + Pyruvate  (cytosol)
   Genes: WP_024793824.1

5. Inorganic diphosphatase, EC 3.6.1.1
   H2O + Diphosphate => H+ + 2 Phosphate  (cytosol)
   Genes: WP_024795105.1 or WP_084611609.1

6. Inorganic triphosphatase, EC 3.6.1.25
   H2O + Inorganic triphosphate => H+ + Phosphate + Diphosphate  (cytosol)
   Genes: WP_084611609.1

7. Phosphoenolpyruvate carboxykinase, EC 4.1.1.49
   ATP + Oxaloacetate => ADP + CO2 + Phosphoenolpyruvate  (cytosol)
   Genes: WP_024795681.1

Genes: WP_024795873.1, WP_024796796.1, WP_024793824.1, WP_024795105.1, WP_084611609.1, WP_024795681.1

Subsystem: Anaplerotic Reactions